Organism: Arthrobacter globiformis NBRC 12137. Proteins placed by automatic annotation (unreviewed entries).

Member. Genes: ARGLB_039_00130 (H0QKS7)
  a CDP-1,2-diacyl-sn-glycerol + 1D-myo-inositol 3-phosphate = a 1,2-diacyl-sn-glycero-3-phospho-(1D-myo-inositol-3-phosphate) + CMP + H(+) [RHEA:60504]
  1,2-di-(9Z-octadecenoyl)-sn-glycero-3-cytidine-5'-diphosphate + 1D-myo-inositol 3-phosphate = 1,2-di-(9Z-octadecenoyl)-sn-glycero-3-phospho-(1D-myo-inositol-3-phosphate) + CMP + H(+) [RHEA:61216]

Pathway: phosphatidylinositol phosphate biosynthesis (phospholipid metabolism) in Arthrobacter globiformis NBRC 12137.
